Gluconeogenesis in Polynucleobacter arcticus

Class: Carbohydrate biosynthesis. Proteins placed by automatic annotation (unreviewed entries).

Member: phosphoenolpyruvate carboxykinase (GTP) (EC 4.1.1.32). Genes: pckG (DN92_10580, A0A6M9PRE7)
  oxaloacetate + GTP = phosphoenolpyruvate + GDP + CO2 [RHEA:10388]
Member: pyruvate, water dikinase (EC 2.7.9.2). Genes: DN92_07230 (A0A6M9PN98)
  pyruvate + ATP + H2O = phosphoenolpyruvate + AMP + phosphate + 2 H(+) [RHEA:11364]
Member: glucose-6-phosphate isomerase (EC 5.3.1.9). Genes: pgi (DN92_04305, A0A6M9PNF1)
  alpha-D-glucose 6-phosphate = beta-D-fructose 6-phosphate [RHEA:11816]
Member: triose-phosphate isomerase (EC 5.3.1.1). Genes: tpiA (DN92_04575, A0A6M9PRA3)
  D-glyceraldehyde 3-phosphate = dihydroxyacetone phosphate [RHEA:18585]
